L-threonine degradation via oxydo-reductase pathway in Streptomyces capillispiralis

Class: Amino-acid degradation. Proteins placed by automatic annotation (unreviewed entries).

Sub-pathway: glycine from L-threonine
Step 1 of 2: L-threonine 3-dehydrogenase (EC 1.1.1.103). Genes: tdh (FHX78_11720, A0A561T9J9)
  L-threonine + NAD(+) = (2S)-2-amino-3-oxobutanoate + NADH + H(+) [RHEA:13161]
Step 2 of 2: glycine C-acetyltransferase (EC 2.3.1.29). Genes: kbl (FHX78_11719, A0A561T9K5)
  glycine + acetyl-CoA = (2S)-2-amino-3-oxobutanoate + CoA [RHEA:20736]
